A KEGG organism pathway
Organism: Podospora pseudopauciseta (Eukaryotes > Fungi > Ascomycetes > Sordariomycetes)
Projected from a reference pathway through KEGG orthologs, so not all of it need apply to this organism.
Only part of this genome's gene assignments is listed here.

## Reaction sequence 1
Step 1: Pyruvate + Thiamin diphosphate => 2-(alpha-Hydroxyethyl)thiamine diphosphate. Pyruvate + Thiamin diphosphate <=> 2-(alpha-Hydroxyethyl)thiamine diphosphate + CO2 (R00014, EC 1.2.4.1). Catalysed by pyruvate dehydrogenase E1 component subunit alpha: PDA1 (QC763_710050); pyruvate dehydrogenase E1 component subunit beta: PDB1 (QC763_115800).
Step 2: 2-(alpha-Hydroxyethyl)thiamine diphosphate + Enzyme N6-(lipoyl)lysine <=> [Dihydrolipoyllysine-residue acetyltransferase] S-acetyldihydrolipoyllysine + Thiamin diphosphate (R03270, EC 1.2.4.1). Catalysed by pyruvate dehydrogenase E1 component subunit alpha: PDA1; pyruvate dehydrogenase E1 component subunit beta: PDB1.
Step 3: [Dihydrolipoyllysine-residue acetyltransferase] S-acetyldihydrolipoyllysine <=> Acetyl-CoA + Enzyme N6-(dihydrolipoyl)lysine. Acetyl-CoA + Enzyme N6-(dihydrolipoyl)lysine <=> CoA + [Dihydrolipoyllysine-residue acetyltransferase] S-acetyldihydrolipoyllysine (R02569, EC 2.3.1.12). Catalysed by pyruvate dehydrogenase E2 component (dihydrolipoyllysine-residue acetyltransferase): LAT1 (QC763_302310).
* Alternative to steps 1-3: Pyruvate => Acetyl-CoA. Pyruvate + CoA + NAD+ <=> Acetyl-CoA + CO2 + NADH + H+ (R00209, EC 1.2.1.104). Catalysed by pyruvate dehydrogenase E1 component subunit alpha: PDA1; pyruvate dehydrogenase E1 component subunit beta: PDB1; dihydrolipoyl dehydrogenase: LPD1 (QC763_505810); pyruvate dehydrogenase E2 component (dihydrolipoyllysine-residue acetyltransferase): LAT1.
Step 4: Enzyme N6-(dihydrolipoyl)lysine <=> Enzyme N6-(lipoyl)lysine. Enzyme N6-(dihydrolipoyl)lysine + NAD+ <=> Enzyme N6-(lipoyl)lysine + NADH + H+ (R07618, EC 1.8.1.4). Catalysed by dihydrolipoyl dehydrogenase: LPD1.

## Further reactions
* (S)-Malate <=> Pyruvate + CO2. (S)-Malate + NADP+ <=> Pyruvate + CO2 + NADPH + H+ (R00216, EC 1.1.1.40). Catalysed by malate dehydrogenase (oxaloacetate-decarboxylating)(NADP+): QC763_211120.
* Acetyl phosphate <=> Acetate. ATP + Acetate <=> ADP + Acetyl phosphate (R00315, EC 2.7.2.1). Catalysed by acetate kinase: QC763_113790.
* Oxaloacetate <=> (S)-Malate. (S)-Malate + NAD+ <=> Oxaloacetate + NADH + H+ (R00342, EC 1.1.1.37). Catalysed by malate dehydrogenase: QC763_710620.
* Pyruvate <=> Phosphoenolpyruvate. ATP + Pyruvate + H2O <=> AMP + Phosphoenolpyruvate + Orthophosphate (R00199, EC 2.7.9.2). Catalysed by pyruvate, water dikinase: QC763_0063060.
* Phosphoenolpyruvate => Pyruvate. ATP + Pyruvate <=> ADP + Phosphoenolpyruvate (R00200, EC 2.7.1.40). Catalysed by pyruvate kinase: PYK1 (QC763_503960).
* Acetyl phosphate => Acetate. Acetyl phosphate + H2O <=> Acetate + Orthophosphate (R00317, EC 3.6.1.7). Catalysed by acylphosphatase: QC763_113510.
* Acetyl-CoA => Acetate. Acetyl-CoA + H2O <=> CoA + Acetate (R00227, EC 3.1.2.1). Catalysed by acetyl-CoA hydrolase: ACH1 (QC763_310910).
* Acetate <=> Acetyl adenylate. ATP + Acetate <=> Diphosphate + Acetyl adenylate (R00316, EC 6.2.1.1). Catalysed by acetyl-CoA synthetase: ACS2 (QC763_307380).
* Acetyl adenylate <=> Acetyl-CoA. Acetyl adenylate + CoA <=> AMP + Acetyl-CoA (R00236, EC 6.2.1.1). Catalysed by acetyl-CoA synthetase: ACS2.
* Acetyl-CoA => Acetoacetyl-CoA. 2 Acetyl-CoA <=> CoA + Acetoacetyl-CoA (R00238, EC 2.3.1.9). Catalysed by acetyl-CoA C-acetyltransferase: ERG10 (QC763_108990).
* Acetyl-CoA => (R)-2-Hydroxybutane-1,2,4-tricarboxylate. Acetyl-CoA + H2O + 2-Oxoglutarate <=> (R)-2-Hydroxybutane-1,2,4-tricarboxylate + CoA (R00271, EC 2.3.3.14). Catalysed by homocitrate synthase: LYS21 (QC763_404040).
* Acetyl-CoA => (S)-Malate. (S)-Malate + CoA <=> Acetyl-CoA + H2O + Glyoxylate (R00472, EC 2.3.3.9). Catalysed by malate synthase: ACU9 (QC763_119310).
* (S)-Malate <=> Pyruvate. (S)-Malate + NAD+ <=> Pyruvate + CO2 + NADH + H+ (R00214, EC 1.1.1.38). Catalysed by malate dehydrogenase (oxaloacetate-decarboxylating): MAE1 (QC763_100615).
* Pyruvate => Oxaloacetate. ATP + Pyruvate + HCO3- <=> ADP + Orthophosphate + Oxaloacetate (R00344, EC 6.4.1.1). Catalysed by pyruvate carboxylase: PYC1 (QC763_108330).
* Acetyl-CoA => Malonyl-CoA. ATP + Acetyl-CoA + HCO3- <=> ADP + Orthophosphate + Malonyl-CoA (R00742, EC 6.4.1.2). Catalysed by acetyl-CoA carboxylase / biotin carboxylase 1: ACC1 (QC763_703800).
* Acetyl-CoA => alpha-Isopropylmalate. alpha-Isopropylmalate + CoA <=> Acetyl-CoA + 3-Methyl-2-oxobutanoic acid + H2O (R01213, EC 2.3.3.13). Catalysed by 2-isopropylmalate synthase: LEU4 (QC763_119640).
* (R)-Lactate => Pyruvate. (R)-Lactate + 2 Ferricytochrome c <=> Pyruvate + 2 Ferrocytochrome c + 2 H+ (R00197, EC 1.1.2.4). Catalysed by D-lactate dehydrogenase (cytochrome): DLD1_1 (QC763_101800), DLD1_2 (QC763_119910), QC763_502940.
* Pyruvate => (R)-Lactate. Pyruvate + (R)-2-Hydroxyglutarate <=> (R)-Lactate + 2-Oxoglutarate (R11593, EC 1.1.99.40). Catalysed by (R)-2-hydroxyglutarate---pyruvate transhydrogenase: DLD2 (QC763_709950).
* Oxaloacetate <=> Phosphoenolpyruvate. ATP + Oxaloacetate <=> ADP + Phosphoenolpyruvate + CO2 (R00341, EC 4.1.1.49). Catalysed by phosphoenolpyruvate carboxykinase (ATP): PCK1 (QC763_403160).
* Phosphoenolpyruvate => Pyruvate. Nucleoside triphosphate + Pyruvate <=> NDP + Phosphoenolpyruvate (R02320, EC 2.7.1.40). Catalysed by pyruvate kinase: PYK1.
* (S)-Malate <=> Fumarate. (S)-Malate <=> Fumarate + H2O (R01082, EC 4.2.1.2). Catalysed by fumarate hydratase, class II: FUM1 (QC763_119320).
* (S)-Lactate => Acetate. (S)-Lactate + Oxygen <=> Acetate + CO2 + H2O (R00319, EC 1.13.12.4). Catalysed by lactate 2-monooxygenase: QC763_112590.
* (S)-Lactate <=> Pyruvate. (S)-Lactate + NAD+ <=> Pyruvate + NADH + H+ (R00703, EC 1.1.1.27). Catalysed by L-lactate dehydrogenase: QC763_0063050.
* Ethanol <=> Acetaldehyde. Ethanol + NADP+ <=> Acetaldehyde + NADPH + H+ (R00746, EC 1.1.1.2). Catalysed by alcohol dehydrogenase (NADP+): QC763_311270.
* Ethanol <=> Acetaldehyde. Ethanol + NAD+ <=> Acetaldehyde + NADH + H+ (R00754, EC 1.1.1.1). Catalysed by S-(hydroxymethyl)glutathione dehydrogenase / alcohol dehydrogenase: FDH1_1 (QC763_202190); alcohol dehydrogenase, propanol-preferring: ADH1_1 (QC763_122350), ADH1_2 (QC763_307460).
* (R)-S-Lactoylglutathione => (R)-Lactate. (R)-S-Lactoylglutathione + H2O <=> Glutathione + (R)-Lactate (R01736, EC 3.1.2.6). Catalysed by hydroxyacylglutathione hydrolase: GLO2_1 (QC763_203540).
* (R)-S-Lactoylglutathione <=> Methylglyoxal. (R)-S-Lactoylglutathione <=> Glutathione + Methylglyoxal (R02530, EC 4.4.1.5). Catalysed by lactoylglutathione lyase: GLO1 (QC763_409440).

Name of this pathway: Pyruvate metabolism - Podospora pseudopauciseta
KEGG pathway ppsp00620
Class: Metabolism > Carbohydrate metabolism

## Modules complete in this genome
* Pyruvate oxidation, pyruvate => acetyl-CoA (M00307)
